Organism: Citrus clementina
Source: MapMan bin assignment (PLAZA 5.0)

Genes assigned to this bin (2):
- LOC18033571 (L-idonate 5-dehydrogenase)
- Ciclev10013983m.g

MapMan bin: Carbohydrate metabolism > sorbitol metabolism > sorbitol dehydrogenase
Identifier: 3.5.2
Parent bin: Carbohydrate metabolism > sorbitol metabolism
